EMBL GEMs Bacillus vietnamensis NBRC 101237: Cysteine Metabolism
Organism: Bacillus vietnamensis NBRC 101237
12 reactions and 17 genes.
The model file names no subsystems; reactions are grouped by the subsystem or pathway that their identifiers have in BiGG, VMH, KEGG or MetaCyc, so a group may be only a fragment of its pathway.

1. Alanyl aminopeptidase (cys-gly), EC 3.4.13.18
   Cys-Gly + H2O => L-Cysteine + Glycine  (cytosol)
   Genes: WP_061810636.1 or WP_061811166.1

2. Cysteine synthase  Thiosulfate, EC 2.5.1.47, 2.5.1.49, 4.2.99.8
   O-Acetyl-L-serine + Reduced thioredoxin + Thiosulfate <=> Acetate + L-Cysteine + H+ + Sulfite + Oxidized thioredoxin  (cytosol)
   Genes: WP_061810588.1

3. Cysteine Desulfhydrase, EC 4.4.1.8
   L-Cysteine + H2O => Hydrogen sulfide + Ammonium + Pyruvate  (cytosol)
   Genes: WP_061810148.1 or WP_061811115.1

4. Cysteine synthase, EC 2.5.1.65
   O-Acetyl-L-serine + Hydrogen sulfide => Acetate + L-Cysteine + H+  (cytosol)
   Genes: cysK [WP_034765615_1] or WP_061810149.1

5. Cysteine desulfurase
   L-Cysteine => L-Alanine + Sulfur  (cytosol)
   Genes: WP_061810660.1

6. Cysteine synthase, EC 2.5.1.47, 2.5.1.65
   O-Acetyl-L-serine + Hydrogen sulfide => Acetate + L-Cysteine  (cytosol)
   Genes: WP_061810588.1

7. Sulfate adenyltransferase, EC 2.7.7.4
   ATP + GTP + H2O + Sulfate => Adenosine 5'-phosphosulfate + GDP + Phosphate + Diphosphate  (cytosol)
   Genes: tuf [WP_034765989_1]

8. Adenylyl-sulfate kinase, EC 2.7.1.25
   Adenosine 5'-phosphosulfate + ATP => ADP + H+ + 3'-Phosphoadenylyl sulfate  (cytosol)
   Genes: cysC [WP_034759218_1] or WP_082804633.1

9. Phosphoadenylyl-sulfate reductase (thioredoxin), EC 1.8.4.8
   3'-Phosphoadenylyl sulfate + Reduced thioredoxin => 2 H+ + Adenosine 3',5'-bisphosphate + Sulfite + Oxidized thioredoxin  (cytosol)
   Genes: trxA [WP_034757073_1] or WP_061809229.1

10. 3',5'-bisphosphate nucleotidase, EC 3.1.3.7
   H2O + Adenosine 3',5'-bisphosphate => AMP + Phosphate  (cytosol)

11. Serine O-acetyltransferase, EC 2.3.1.30
   Acetyl-CoA + L-Serine <=> O-Acetyl-L-serine + CoA  (cytosol)
   Genes: BN987_RS16470 [WP_034763420_1] or WP_061811077.1

12. O-acetyl-L-serine sulfhydrylase, EC 2.5.1.47
   O-Acetyl-L-serine + Thiosulfate => Acetate + S-Sulfo-L-cysteine  (cytosol)
   Genes: BN987_RS09025 [WP_034759838_1] or WP_061809943.1 or WP_061810588.1

Genes: cysC, WP_082804633.1, WP_061810588.1, WP_061810636.1, WP_061811166.1, WP_061810148.1, WP_061811115.1, WP_061810660.1, cysK, WP_061810149.1, trxA, WP_061809229.1, tuf, BN987_RS16470, WP_061811077.1, BN987_RS09025, WP_061809943.1